Folate Metabolism in Acidovorax delafieldii CCH4 A2
Subsystem of EMBL GEMs Acidovorax delafieldii CCH4 A2, a genome-scale metabolic model of Acidovorax delafieldii CCH4 A2. It holds 15 reactions and 11 genes.
The model file names no subsystems; reactions are grouped by the subsystem or pathway that their identifiers have in BiGG, VMH, KEGG or MetaCyc, so a group may be only a fragment of its pathway.

1. Alkaline phosphatase  Dihydroneopterin (AKP1), EC 3.1.3.1
   2-Amino-4-hydroxy-6-(erythro-1,2,3-trihydroxypropyl)dihydropteridine triphosphate + 3 H2O → Dihydroneopterin + 2 H+ + 3 Phosphate  (cytosol)
   Genes: WP_060978072.1

2. Glycolaldehyde dehydrogenase (GCALDD), EC 1.2.1.21
   Glycolaldehyde + H2O + NAD+ → Glycolate + 2 H+ + NADH  (cytosol)
   Genes: WP_060979659.1

3. 2-amino-4-hydroxy-6-hydroxymethyldihydropteridine diphosphokinase (HPPK)
   ATP + 2 Amino 4 hydroxy 6 hydroxymethyl 7 8 dihydropteridine → AMP + H+ + 2 Amino 4 hydroxy 6 hydroxymethyl 7 8 dihydropteridine diphosphate  (cytosol)
   Genes: WP_060977901.1

4. Dihydropteroate synthase (FOLD3), EC 2.5.1.15
   4-Aminobenzoate + 2 Amino 4 hydroxy 6 hydroxymethyl 7 8 dihydropteridine diphosphate → Dihydropteroate + Diphosphate  (cytosol)
   Genes: WP_060977901.1 or WP_060979138.1

5. Methylenetetrahydrofolate dehydrogenase (NADP) (MTHFD), EC 1.5.1.5
   5,10-Methylenetetrahydrofolate + NADP+ ⇌ 5,10-Methenyltetrahydrofolate + NADPH  (cytosol)
   Genes: WP_060979361.1

6. Methenyltetrahydrofolate cyclohydrolase (MTHFC), EC 3.5.4.9
   H2O + 5,10-Methenyltetrahydrofolate ⇌ 10-Formyltetrahydrofolate + H+  (cytosol)
   Genes: WP_060977638.1 or WP_060979361.1

7. Formyltetrahydrofolate deformylase (FTHFD), EC 3.5.1.10
   10-Formyltetrahydrofolate + H2O → Formate + H+ + 5,6,7,8-Tetrahydrofolate  (cytosol)
   Genes: WP_060979755.1

8. Formate-tetrahydrofolate ligase (FTHFLi), EC 6.3.4.3
   ATP + Formate + 5,6,7,8-Tetrahydrofolate → 10-Formyltetrahydrofolate + ADP + Phosphate  (cytosol)
   Genes: WP_060977638.1

9. Tetrahydrofolate aminomethyltransferase (THFAT), EC 2.1.2.10
   H2O + 5,10-Methenyltetrahydrofolate → 5-Formyltetrahydrofolate + H+  (cytosol)
   Genes: WP_060977539.1

10. Aminomethyltransferase (FOMETRi), EC 2.1.2.10
   5-Formyltetrahydrofolate + H+ → H2O + 5,10-Methenyltetrahydrofolate  (cytosol)
   Genes: WP_060979705.1

11. 5-Formyltetrahydrofolate (GLUFT), EC 2.1.2.5
   5-Formyltetrahydrofolate + L-Glutamate + H+ → 5,6,7,8-Tetrahydrofolate + N-Formyl-L-glutamate  (cytosol)

12. 5,10-methylenetetrahydrofolate reductase (NADH) (MTHFR2), EC 1.5.1.20
   2 H+ + 5,10-Methylenetetrahydrofolate + NADH → 5-Methyltetrahydrofolate + NAD+  (cytosol)
   Genes: WP_060977787.1

13. 5,10-methylenetetrahydrofolate reductase (NADH) (MTHFR2_1), EC 1.5.1.20
   H+ + 5,10-Methylenetetrahydrofolate + NADH → 5-Methyltetrahydrofolate + NAD+  (cytosol)
   Genes: WP_060977787.1

14. Dihydrofolate reductase (DHFOR2)
   7,8-Dihydrofolate + NADP+ ⇌ NADPH + Folate  (cytosol)
   Genes: WP_060980224.1

15. Folate reductase (FOLR2), EC 1.5.1.3
   NADPH + Folate → 7,8-Dihydrofolate + NADP+  (cytosol)
   Genes: WP_060980224.1